(S)-allantoin degradation in Edaphochlamys debaryana

Class: Nitrogen metabolism. Proteins placed by automatic annotation (unreviewed entries).

Other members. Genes: HYH03_008988 (A0A835Y1A4)
